Cell wall organisation > cellulose > cellulose synthase complex (CSC) > CSC trafficking > regulatory protein (PATROL1)
Solanum lycopersicum, MapMan bin assignment (MapMan store resource 539)

Identifier: 21.1.1.3.2
Parent bin: Cell wall organisation > cellulose > cellulose synthase complex (CSC) > CSC trafficking

Genes assigned to this bin (1):
- LOC101244034 (protein unc-13 homolog)
